# Protein translocation > peroxisome > importomer translocation system

Organism: Oryza sativa ssp. indica
Source: MapMan bin assignment (PLAZA 5.0)

Protein translocation > peroxisome > importomer translocation system > cargo-receptor system (2):
- OsR498G0203320200.01
- OsR498G0816398500.01

Protein translocation > peroxisome > importomer translocation system > cargo-receptor docking complex (4):
- OsR498G0100025600.01
- OsR498G0509558300.01
- OsR498G0511395300.01
- OsR498G0713533300.01

Protein translocation > peroxisome > importomer translocation system > receptor monoubiquitination system (4):
- OsR498G0204383000.01
- OsR498G0409325500.01
- OsR498G1018869300.01
- OsR498G0409471300.01

Protein translocation > peroxisome > importomer translocation system > receptor polyubiquitination system (2):
- OsR498G0714737100.01
- OsR498G0510250400.01

Protein translocation > peroxisome > importomer translocation system > receptor export system (1):
- OsR498G0816598300.01

Identifier: 23.4.1
Parent bin: Protein translocation > peroxisome
Child terms with annotated genes: Protein translocation > peroxisome > importomer translocation system > cargo-receptor system (2); Protein translocation > peroxisome > importomer translocation system > cargo-receptor docking complex (4); Protein translocation > peroxisome > importomer translocation system > receptor monoubiquitination system (4); Protein translocation > peroxisome > importomer translocation system > receptor polyubiquitination system (2); Protein translocation > peroxisome > importomer translocation system > receptor export system (1)
